Organism: Colwellia chukchiensis. Proteins placed by automatic annotation (unreviewed entries).

Sub-pathway: L-alanine and anthranilate from L-kynurenine
Step 1 of 1: kynureninase (EC 3.7.1.3). Genes: kynU (SAMN05216262_101196, A0A1H7GLM1)
  L-kynurenine + H2O = anthranilate + L-alanine + H(+) [RHEA:16813]
  3-hydroxy-L-kynurenine + H2O = 3-hydroxyanthranilate + L-alanine + H(+) [RHEA:25143]

Pathway: L-kynurenine degradation (amino-acid degradation) in Colwellia chukchiensis.
